Brassinosteroid biosynthesis in Cephalotus follicularis

Class: Plant hormone biosynthesis. Proteins placed by automatic annotation (unreviewed entries).

Member: 3-oxo-5alpha-steroid 4-dehydrogenase (NADP(+)) (EC 1.3.1.22). Genes: CFOL_v3_12041 (A0A1Q3BKU6)
  a 3-oxo-5alpha-steroid + NADP(+) = a 3-oxo-Delta(4)-steroid + NADPH + H(+) [RHEA:54384]
